Organism: Tenacibaculum skagerrakense. Proteins placed by automatic annotation (unreviewed entries).

Sub-pathway: (S)-tetrahydrodipicolinate from L-aspartate
Step 1 of 4: aspartate kinase (EC 2.7.2.4). Genes: EV195_101388 (A0A4V2SMQ4)
  L-aspartate + ATP = 4-phospho-L-aspartate + ADP [RHEA:23776]
Step 1 of 4: aspartate kinase (EC 2.7.2.4); homoserine dehydrogenase (EC 1.1.1.3). Genes: EV195_10999 (A0A4R2NNM8), EV195_101695 (A0A4V2SMT1)
  L-aspartate + ATP = 4-phospho-L-aspartate + ADP [RHEA:23776]
  L-homoserine + NADP(+) = L-aspartate 4-semialdehyde + NADPH + H(+) [RHEA:15761]
  L-homoserine + NAD(+) = L-aspartate 4-semialdehyde + NADH + H(+) [RHEA:15757]
Step 2 of 4: aspartate-semialdehyde dehydrogenase (EC 1.2.1.11). Genes: asd (EV195_101206, A0A4V2SMN9)
  L-aspartate 4-semialdehyde + phosphate + NADP(+) = 4-phospho-L-aspartate + NADPH + H(+) [RHEA:24284]
Step 3 of 4: 4-hydroxy-tetrahydrodipicolinate synthase (EC 4.3.3.7). Genes: dapA (EV195_10320, A0A4R2NVN4)
  L-aspartate 4-semialdehyde + pyruvate = (2S,4S)-4-hydroxy-2,3,4,5-tetrahydrodipicolinate + H2O + H(+) [RHEA:34171]
Step 4 of 4: 4-hydroxy-tetrahydrodipicolinate reductase (EC 1.17.1.8). Genes: dapB (EV195_102352, A0A4R2NXW6)
  (S)-2,3,4,5-tetrahydrodipicolinate + NAD(+) + H2O = (2S,4S)-4-hydroxy-2,3,4,5-tetrahydrodipicolinate + NADH + H(+) [RHEA:35323]
  (S)-2,3,4,5-tetrahydrodipicolinate + NADP(+) + H2O = (2S,4S)-4-hydroxy-2,3,4,5-tetrahydrodipicolinate + NADPH + H(+) [RHEA:35331]

Sub-pathway: DL-2,6-diaminopimelate from LL-2,6-diaminopimelate
Step 1 of 1: diaminopimelate epimerase (EC 5.1.1.7). Genes: dapF (EV195_10311, A0A4R2NUN5)
  (2S,6S)-2,6-diaminopimelate = meso-2,6-diaminopimelate [RHEA:15393]

Sub-pathway: L-lysine from DL-2,6-diaminopimelate
Step 1 of 1: diaminopimelate decarboxylase (EC 4.1.1.20). Genes: lysA (EV195_105159, A0A4R2NTE5)
  meso-2,6-diaminopimelate + H(+) = L-lysine + CO2 [RHEA:15101]

Pathway: L-lysine biosynthesis via DAP pathway (amino-acid biosynthesis) in Tenacibaculum skagerrakense.
